A KEGG organism pathway
Organism: Xanthomonas dyei (Prokaryotes > Bacteria > other Gammaproteobacteria > Xanthomonas)
Derived from the reference map by orthology, which does not show that the pathway is active here.

Reactions:
Benzaldehyde => Benzoate. Benzaldehyde + NAD+ + H2O <=> Benzoate + NADH + H+ (R01419, EC 1.2.1.28). Catalysed by benzaldehyde dehydrogenase (NAD): NYR95_02040.
3-Hydroxybenzaldehyde => 3-Hydroxybenzoate. 3-Hydroxybenzaldehyde + NAD+ + H2O <=> 3-Hydroxybenzoate + NADH + H+ (R07667, EC 1.2.1.28). Catalysed by benzaldehyde dehydrogenase (NAD): NYR95_02040.
4-Hydroxybenzaldehyde => 4-Hydroxybenzoate. 4-Hydroxybenzaldehyde + NAD+ + H2O <=> 4-Hydroxybenzoate + NADH + H+ (R01293, EC 1.2.1.28). Catalysed by benzaldehyde dehydrogenase (NAD): NYR95_02040.
3-Chloro-2-methyldienelactone => 3-Chloro-2-methylmaleylacetate. 3-Chloro-2-methyldienelactone + H2O <=> 3-Chloro-2-methylmaleylacetate (R09220, EC 3.1.1.45). Catalysed by carboxymethylenebutenolidase: NYR95_14825.
2-Chloro-5-methyl-cis-dienelactone => 2-Chloro-5-methylmaleylacetate. 2-Chloro-5-methyl-cis-dienelactone + H2O <=> 2-Chloro-5-methylmaleylacetate (R09222, EC 3.1.1.45). Catalysed by carboxymethylenebutenolidase: NYR95_14825.

Name of this pathway: Toluene degradation - Xanthomonas dyei
KEGG pathway xdy00623
Class: Metabolism > Xenobiotics biodegradation and metabolism
